Pathway: Nicotinate and nicotinamide metabolism - Photorhabdus luminescens
KEGG pathway plui00760
Organism: Photorhabdus luminescens (Prokaryotes > Bacteria > Enterobacteria > Photorhabdus)
Derived from the reference map by orthology, which does not show that the pathway is active here.
Class: Metabolism > Metabolism of cofactors and vitamins

[NAD biosynthesis, aspartate => quinolinate => NAD (module M00115, complete in this genome)]
Step 1: L-Aspartate => Iminoaspartate. L-Aspartate + Oxygen <=> Iminoaspartate + Hydrogen peroxide (R00481, EC 1.4.3.16). Catalysed by L-aspartate oxidase: CE143_17235.
Step 2: Iminoaspartate => Quinolinate. Quinolinate + 2 H2O + Orthophosphate <=> Iminoaspartate + Glycerone phosphate (R04292, EC 2.5.1.72). Catalysed by quinolinate synthase: CE143_07565.
Step 3: Quinolinate => Nicotinate D-ribonucleotide. Nicotinate D-ribonucleotide + Diphosphate + CO2 <=> Quinolinate + 5-Phospho-alpha-D-ribose 1-diphosphate (R03348, EC 2.4.2.19). Catalysed by nicotinate-nucleotide pyrophosphorylase (carboxylating): CE143_18360.
Step 4: Nicotinate D-ribonucleotide <=> Deamino-NAD+. ATP + Nicotinate D-ribonucleotide <=> Diphosphate + Deamino-NAD+ (R03005, EC 2.7.7.1, 2.7.7.18). Catalysed by nicotinate-nucleotide adenylyltransferase: CE143_06540; HTH-type transcriptional regulator, transcriptional repressor of NAD biosynthesis genes: CE143_03225.
Step 5: Deamino-NAD+ => NAD+. ATP + Deamino-NAD+ + L-Glutamine + H2O <=> AMP + Diphosphate + NAD+ + L-Glutamate (R00257, EC 6.3.5.1). Catalysed by NAD+ synthase (glutamine-hydrolysing): CE143_17080.

[Further reactions]
  Succinate semialdehyde => Succinate. Succinate semialdehyde + NAD+ + H2O <=> Succinate + NADH + H+ (R00713, EC 1.2.1.16). Catalysed by succinate-semialdehyde dehydrogenase / glutarate-semialdehyde dehydrogenase: gabD (CE143_05280).
  Succinate semialdehyde => Succinate. Succinate semialdehyde + NADP+ + H2O <=> Succinate + NADPH + H+ (R00714, EC 1.2.1.16, 1.2.1.79). Catalysed by succinate-semialdehyde dehydrogenase / glutarate-semialdehyde dehydrogenase: gabD.
  Nicotinate D-ribonucleotide <=> Nicotinate. Nicotinate D-ribonucleotide + Diphosphate + ADP + Orthophosphate <=> Nicotinate + 5-Phospho-alpha-D-ribose 1-diphosphate + ATP + H2O + H+ (R01724, EC 6.3.4.21). Catalysed by nicotinate phosphoribosyltransferase: pncB (CE143_08900).
  Nicotinate D-ribonucleotide => Nicotinate D-ribonucleoside. Nicotinate D-ribonucleotide + H2O <=> Nicotinate D-ribonucleoside + Orthophosphate (R03346, EC 3.1.3.5). Catalysed by 5'-nucleotidase: CE143_08050; 5'/3'-nucleotidase: CE143_04020; 5'-nucleotidase / UDP-sugar diphosphatase: ushA (CE143_19100).
  Nicotinate D-ribonucleoside <=> Nicotinate. Nicotinate D-ribonucleoside + Orthophosphate <=> Nicotinate + alpha-D-Ribose 1-phosphate + H+ (R02295, EC 2.4.2.1). Catalysed by purine-nucleoside phosphorylase: deoD (CE143_03125).
  Deamino-NAD+ => Nicotinate D-ribonucleotide. Deamino-NAD+ + H2O <=> AMP + Nicotinate D-ribonucleotide (R03004, EC 3.6.1.22, 3.6.1.9). Catalysed by NAD+ diphosphatase: nudC (CE143_02320); nucleoside triphosphate diphosphatase: CE143_04835.
  Nicotinamide => Nicotinate. Nicotinamide + H2O <=> Nicotinate + Ammonia (R01268, EC 3.5.1.19). Catalysed by nicotinamidase/pyrazinamidase: CE143_12965.
  NAD+ => Nicotinamide D-ribonucleotide. NAD+ + H2O <=> AMP + Nicotinamide D-ribonucleotide (R00103, EC 3.6.1.22, 3.6.1.9). Catalysed by NAD+ diphosphatase: nudC; nucleoside triphosphate diphosphatase: CE143_04835.
  Nicotinamide D-ribonucleotide <=> NAD+. ATP + Nicotinamide D-ribonucleotide <=> Diphosphate + NAD+ (R00137, EC 2.7.7.1, 2.7.7.18). Catalysed by nicotinate-nucleotide adenylyltransferase: CE143_06540; HTH-type transcriptional regulator, transcriptional repressor of NAD biosynthesis genes: CE143_03225.
  NAD+ => NADP+. ATP + NAD+ <=> ADP + NADP+ (R00104, EC 2.7.1.23). Catalysed by NAD+ kinase: ppnK (CE143_17275).
  NAD+ <=> NADP+. NADPH + NAD+ <=> NADP+ + NADH (R00112, EC 1.6.1.1). Catalysed by NAD(P) transhydrogenase: CE143_24080.
  NAD+ => Nicotinamide. NAD+ + Histone N6-acetyl-L-lysine + H2O <=> Nicotinamide + Histone-L-lysine + O-Acetyl-ADP-ribose + H+ (R10633, EC 2.3.1.286). Catalysed by NAD-dependent protein deacetylase/lipoamidase: CE143_14325.
  NAD+ => Nicotinamide. NAD+ + Protein N6-acetyl-L-lysine + H2O <=> Nicotinamide + Protein lysine + O-Acetyl-ADP-ribose + H+ (R10634, EC 2.3.1.286). Catalysed by NAD-dependent protein deacetylase/lipoamidase: CE143_14325.
  NAD+ <=> NADP+. NADPH + NAD+ + H+ <=> NADP+ + NADH + H+ (R13176, EC 7.1.1.1). Catalysed by proton-translocating NAD(P)+ transhydrogenase subunit alpha: pntA (CE143_11185); proton-translocating NAD(P)+ transhydrogenase subunit beta: CE143_11190.
  Nicotinamide D-ribonucleotide => Nicotinate D-ribonucleotide. Nicotinamide D-ribonucleotide + H2O <=> Nicotinate D-ribonucleotide + Ammonia (R02322, EC 3.5.1.42). Catalysed by nicotinamide-nucleotide amidase: CE143_06235.
  Nicotinamide D-ribonucleotide => Nicotinamide-beta-riboside. Nicotinamide D-ribonucleotide + H2O <=> Nicotinamide-beta-riboside + Orthophosphate (R02323, EC 3.1.3.5). Catalysed by 5'-nucleotidase: CE143_08050; 5'/3'-nucleotidase: CE143_04020; 5'-nucleotidase / UDP-sugar diphosphatase: ushA.
  Nicotinamide-beta-riboside <=> Nicotinamide. Nicotinamide-beta-riboside + Orthophosphate <=> Nicotinamide + alpha-D-Ribose 1-phosphate (R02294, EC 2.4.2.1). Catalysed by purine-nucleoside phosphorylase: deoD.
  Nicotinamide-beta-riboside => Nicotinamide D-ribonucleotide. ATP + Nicotinamide-beta-riboside <=> ADP + Nicotinamide D-ribonucleotide (R02324, EC 2.7.1.22). Catalysed by HTH-type transcriptional regulator, transcriptional repressor of NAD biosynthesis genes: CE143_03225.

[Modules complete in this genome]
  NAD biosynthesis, aspartate => quinolinate => NAD (M00115)
